UDP-alpha-D-glucuronate biosynthesis in Pulveribacter suum

Class: Nucleotide-sugar biosynthesis. Proteins placed by automatic annotation (unreviewed entries).

Sub-pathway: UDP-alpha-D-glucuronate from UDP-alpha-D-glucose
Step 1 of 1: UDP-glucose 6-dehydrogenase (EC 1.1.1.22). Genes: C7H73_05965 (A0A2P1NJT4)
  UDP-alpha-D-glucose + 2 NAD(+) + H2O = UDP-alpha-D-glucuronate + 2 NADH + 3 H(+) [RHEA:23596]
